Phospholipid metabolism in Desulfovibrio litoralis DSM 11393

Class: Lipid metabolism. Proteins placed by automatic annotation (unreviewed entries).

Member: acyl phosphate:glycerol-3-phosphate acyltransferase (EC 2.3.1.275). Genes: plsY (SAMN02745728_00258, A0A1M7RWD4)
  an acyl phosphate + sn-glycerol 3-phosphate = a 1-acyl-sn-glycero-3-phosphate + phosphate [RHEA:34075]
Member: phosphate acyltransferase (EC 2.3.1.274). Genes: plsX (SAMN02745728_00775, A0A1M7SCT9)
  a fatty acyl-[ACP] + phosphate = an acyl phosphate + holo-[ACP] [RHEA:42292]
